Organism: Homo sapiens
Evidence: text mining, prediction, high-throughput screens or automatic expansion of pathway diagrams; not curated as such by hand

Text-mined or predicted regulation:
1. Transcription factors without a cited paper, each regulates transcription of [this gene product]: CTCF, E2F4, FOXA1, GATA3, SOX2, STAT1 [PAZAR, DoRothEA confidence D]; ZBTB11 [ReMap, DoRothEA confidence D]

Target: ASAH2B
Identifier: P0C7U1
Protein name: Putative inactive neutral ceramidase B